Organism: Arabidopsis lyrata
Source: PlantRegMap
Method: promoter motif matches that lie in conserved elements or pass the FunTFBS conservation filter

Targets with a functional binding site (FunTFBS) (14):
311236, 313693, 333050, 354748, 472799, 480394, 480538, 492879, 495666, 909249, 944622, 946320, 949229, 951336

Targets with a motif in a conserved element (197):
946140, 920352, 478564, 936038, 355584, 345623, 928555, 488800, 320374, 482961, 478762, 471443, 928658, 486087, 900422, 482524, 489123, 333726, 487072, 329795, 949324, 479485, 939289, 923193, 487073,
337379, 492527, 475126, 914106, 493793, 493211, 474400, 470287, 490158, 316075, 930196, 476398, 947169, 911792, 475923, 940781, 949333, 346793, 473938, 931830, 934176, 353533, 898177, 471623, 929716,
320430, 329973, 934715, 354800, 940007, 951859, 490446, 474040, 478002, 948716, 473467, 941455, 335156, 949897, 926190, 937968, 491884, 485385, 489519, 495348, 496681, 339138, 480752, 475391, 897788,
915666, 920270, 473267, 496598, 951805, 493294, 942050, 474453, 336548, 349233, 918607, 934925, 925576, 491639, 488230, 486774, 937525, 321975, 489362, 483858, 495141, 486656, 332082, 490773, 345626,
927850, 479592, 905049, 340538, 940537, 472903, 313365, 359335, 927514, 940959, 932479, 909435, 485214, 346068, 923999, 890655, 939290, 938459, 473161, 939299, 496536, 909680, 487680, 488382, 933800,
904278, 493847, 926433, 892092, 888113, 353756, 944499, 485432, 934713, 488515, 939631, 488176, 471548, 343793, 895551, 342249, 317881, 319286, 494159, 472320, 911865, 472805, 479330, 492909, 490262,
892980, 314752, 496889, 323362, 476412, 899504, 934131, 322443, 928882, 343376, 471422, 332040, 913155, 332111, 931892, 476750, 491487, 938328, 947170, 334149, 951330, 949462, 477343, 472444, 312180,
487465, 485694, 483125, 339268, 927965, 947423, 348439, 488772, 896277, 923952, 944878, 893093, 481703, 486635, 948577, 493491, 317880, 935749, 472429, 478938, 489375, 950526

Regulon: 480887 targets
